Organism: Kalanchoe marnieriana
Source: PlantRegMap (part 2 of 5)
Method: promoter scan with the factor's binding motif, no further support

Genes with the motif in their promoter, continued:
Kalax.0051s0061, Kalax.0051s0065, Kalax.0051s0075, Kalax.0051s0089, Kalax.0051s0093, Kalax.0051s0100, Kalax.0051s0106, Kalax.0051s0107, Kalax.0051s0116, Kalax.0051s0118, Kalax.0052s0001, Kalax.0052s0009, Kalax.0052s0015, Kalax.0052s0017, Kalax.0052s0020, Kalax.0052s0024, Kalax.0052s0027, Kalax.0052s0028, Kalax.0052s0034, Kalax.0052s0051, Kalax.0052s0053, Kalax.0052s0061, Kalax.0052s0066, Kalax.0052s0067, Kalax.0052s0078,
Kalax.0052s0079, Kalax.0052s0092, Kalax.0052s0097, Kalax.0052s0125, Kalax.0052s0126, Kalax.0052s0128, Kalax.0053s0008, Kalax.0053s0009, Kalax.0053s0017, Kalax.0053s0021, Kalax.0053s0023, Kalax.0053s0024, Kalax.0053s0025, Kalax.0053s0030, Kalax.0053s0031, Kalax.0053s0037, Kalax.0053s0041, Kalax.0053s0052, Kalax.0053s0068, Kalax.0053s0069, Kalax.0053s0071, Kalax.0053s0072, Kalax.0053s0077, Kalax.0053s0083, Kalax.0053s0087,
Kalax.0053s0089, Kalax.0053s0093, Kalax.0053s0097, Kalax.0053s0100, Kalax.0053s0113, Kalax.0053s0128, Kalax.0053s0131, Kalax.0053s0133, Kalax.0053s0134, Kalax.0053s0144, Kalax.0053s0148, Kalax.0054s0002, Kalax.0054s0017, Kalax.0054s0018, Kalax.0054s0029, Kalax.0054s0030, Kalax.0054s0038, Kalax.0054s0045, Kalax.0054s0046, Kalax.0054s0052, Kalax.0054s0054, Kalax.0054s0068, Kalax.0054s0070, Kalax.0054s0073, Kalax.0054s0077,
Kalax.0054s0080, Kalax.0054s0089, Kalax.0054s0094, Kalax.0054s0099, Kalax.0054s0100, Kalax.0054s0115, Kalax.0054s0118, Kalax.0054s0120, Kalax.0054s0122, Kalax.0054s0130, Kalax.0055s0003, Kalax.0055s0006, Kalax.0055s0018, Kalax.0055s0021, Kalax.0055s0022, Kalax.0055s0032, Kalax.0055s0034, Kalax.0055s0037, Kalax.0055s0052, Kalax.0055s0055, Kalax.0055s0064, Kalax.0055s0073, Kalax.0055s0090, Kalax.0055s0104, Kalax.0055s0110,
Kalax.0055s0130, Kalax.0055s0134, Kalax.0055s0140, Kalax.0055s0143, Kalax.0056s0001, Kalax.0056s0003, Kalax.0056s0007, Kalax.0056s0008, Kalax.0056s0010, Kalax.0056s0024, Kalax.0056s0025, Kalax.0056s0028, Kalax.0056s0029, Kalax.0056s0039, Kalax.0056s0044, Kalax.0056s0047, Kalax.0056s0054, Kalax.0056s0056, Kalax.0056s0059, Kalax.0056s0072, Kalax.0056s0074, Kalax.0056s0077, Kalax.0056s0078, Kalax.0056s0080, Kalax.0056s0081,
Kalax.0056s0083, Kalax.0056s0084, Kalax.0056s0102, Kalax.0056s0105, Kalax.0056s0109, Kalax.0056s0112, Kalax.0056s0114, Kalax.0056s0126, Kalax.0056s0134, Kalax.0056s0138, Kalax.0056s0156, Kalax.0057s0008, Kalax.0057s0011, Kalax.0057s0026, Kalax.0057s0028, Kalax.0057s0031, Kalax.0057s0032, Kalax.0057s0036, Kalax.0057s0037, Kalax.0057s0044, Kalax.0057s0045, Kalax.0057s0047, Kalax.0057s0050, Kalax.0057s0051, Kalax.0057s0052,
Kalax.0057s0067, Kalax.0057s0071, Kalax.0057s0073, Kalax.0057s0074, Kalax.0057s0080, Kalax.0057s0087, Kalax.0057s0094, Kalax.0057s0104, Kalax.0057s0112, Kalax.0057s0120, Kalax.0057s0124, Kalax.0057s0129, Kalax.0057s0136, Kalax.0057s0138, Kalax.0057s0142, Kalax.0057s0152, Kalax.0057s0157, Kalax.0058s0023, Kalax.0058s0031, Kalax.0058s0033, Kalax.0058s0047, Kalax.0058s0048, Kalax.0058s0053, Kalax.0058s0054, Kalax.0058s0055,
Kalax.0058s0066, Kalax.0058s0075, Kalax.0058s0076, Kalax.0058s0081, Kalax.0058s0083, Kalax.0058s0088, Kalax.0058s0092, Kalax.0058s0093, Kalax.0058s0106, Kalax.0058s0112, Kalax.0058s0118, Kalax.0058s0121, Kalax.0059s0001, Kalax.0059s0044, Kalax.0059s0048, Kalax.0059s0056, Kalax.0059s0061, Kalax.0059s0069, Kalax.0059s0078, Kalax.0060s0001, Kalax.0060s0002, Kalax.0060s0011, Kalax.0060s0037, Kalax.0060s0051, Kalax.0060s0060,
Kalax.0060s0066, Kalax.0060s0071, Kalax.0060s0080, Kalax.0060s0087, Kalax.0060s0109, Kalax.0060s0115, Kalax.0060s0124, Kalax.0060s0131, Kalax.0060s0135, Kalax.0060s0137, Kalax.0060s0141, Kalax.0060s0146, Kalax.0060s0147, Kalax.0061s0005, Kalax.0061s0006, Kalax.0061s0019, Kalax.0061s0036, Kalax.0061s0042, Kalax.0061s0048, Kalax.0061s0049, Kalax.0061s0051, Kalax.0061s0054, Kalax.0061s0056, Kalax.0061s0058, Kalax.0061s0059,
Kalax.0061s0061, Kalax.0061s0065, Kalax.0061s0067, Kalax.0061s0071, Kalax.0061s0076, Kalax.0061s0084, Kalax.0061s0095, Kalax.0061s0096, Kalax.0061s0099, Kalax.0061s0101, Kalax.0061s0118, Kalax.0061s0127, Kalax.0061s0128, Kalax.0061s0129, Kalax.0061s0139, Kalax.0061s0140, Kalax.0061s0141, Kalax.0061s0142, Kalax.0061s0148, Kalax.0061s0151, Kalax.0061s0153, Kalax.0062s0025, Kalax.0062s0026, Kalax.0062s0061, Kalax.0062s0074,
Kalax.0062s0075, Kalax.0062s0083, Kalax.0062s0093, Kalax.0062s0098, Kalax.0062s0103, Kalax.0063s0001, Kalax.0063s0009, Kalax.0063s0018, Kalax.0063s0019, Kalax.0063s0023, Kalax.0063s0024, Kalax.0063s0026, Kalax.0063s0036, Kalax.0063s0037, Kalax.0063s0046, Kalax.0063s0050, Kalax.0063s0052, Kalax.0063s0061, Kalax.0063s0077, Kalax.0063s0081, Kalax.0063s0091, Kalax.0063s0116, Kalax.0063s0123, Kalax.0063s0124, Kalax.0063s0125,
Kalax.0063s0135, Kalax.0063s0139, Kalax.0063s0140, Kalax.0063s0141, Kalax.0063s0144, Kalax.0064s0002, Kalax.0064s0003, Kalax.0064s0017, Kalax.0064s0019, Kalax.0064s0020, Kalax.0064s0031, Kalax.0064s0045, Kalax.0064s0052, Kalax.0064s0054, Kalax.0064s0055, Kalax.0064s0057, Kalax.0064s0063, Kalax.0064s0071, Kalax.0064s0073, Kalax.0064s0087, Kalax.0064s0088, Kalax.0064s0107, Kalax.0064s0120, Kalax.0065s0002, Kalax.0065s0016,
Kalax.0065s0022, Kalax.0065s0028, Kalax.0065s0030, Kalax.0065s0031, Kalax.0065s0041, Kalax.0065s0050, Kalax.0065s0053, Kalax.0065s0056, Kalax.0065s0059, Kalax.0065s0062, Kalax.0065s0063, Kalax.0065s0085, Kalax.0065s0087, Kalax.0065s0104, Kalax.0065s0107, Kalax.0065s0112, Kalax.0065s0116, Kalax.0066s0006, Kalax.0066s0007, Kalax.0066s0015, Kalax.0066s0018, Kalax.0066s0022, Kalax.0066s0033, Kalax.0066s0036, Kalax.0066s0037,
Kalax.0066s0043, Kalax.0066s0068, Kalax.0066s0072, Kalax.0066s0079, Kalax.0066s0082, Kalax.0066s0083, Kalax.0066s0084, Kalax.0066s0087, Kalax.0066s0088, Kalax.0066s0089, Kalax.0067s0007, Kalax.0067s0032, Kalax.0067s0035, Kalax.0067s0038, Kalax.0067s0043, Kalax.0067s0044, Kalax.0067s0050, Kalax.0067s0052, Kalax.0067s0055, Kalax.0067s0062, Kalax.0067s0064, Kalax.0067s0073, Kalax.0067s0093, Kalax.0067s0105, Kalax.0067s0109,
Kalax.0067s0112, Kalax.0067s0114, Kalax.0067s0115, Kalax.0067s0117, Kalax.0067s0118, Kalax.0067s0127, Kalax.0067s0131, Kalax.0068s0013, Kalax.0068s0026, Kalax.0068s0050, Kalax.0068s0053, Kalax.0068s0055, Kalax.0068s0056, Kalax.0068s0062, Kalax.0068s0071, Kalax.0068s0086, Kalax.0068s0090, Kalax.0068s0096, Kalax.0069s0017, Kalax.0069s0020, Kalax.0069s0025, Kalax.0069s0029, Kalax.0069s0050, Kalax.0069s0054, Kalax.0069s0058,
Kalax.0069s0073, Kalax.0069s0087, Kalax.0069s0090, Kalax.0069s0097, Kalax.0069s0102, Kalax.0070s0007, Kalax.0070s0012, Kalax.0070s0015, Kalax.0070s0022, Kalax.0070s0035, Kalax.0070s0047, Kalax.0070s0055, Kalax.0070s0060, Kalax.0070s0066, Kalax.0070s0069, Kalax.0070s0070, Kalax.0070s0074, Kalax.0071s0025, Kalax.0071s0051, Kalax.0071s0057, Kalax.0071s0061, Kalax.0071s0069, Kalax.0071s0070, Kalax.0071s0077, Kalax.0071s0078,
Kalax.0071s0079, Kalax.0072s0001, Kalax.0072s0002, Kalax.0072s0008, Kalax.0072s0014, Kalax.0072s0033, Kalax.0072s0051, Kalax.0072s0052, Kalax.0072s0065, Kalax.0072s0070, Kalax.0072s0071, Kalax.0072s0083, Kalax.0072s0087, Kalax.0072s0088, Kalax.0072s0096, Kalax.0072s0098, Kalax.0072s0100, Kalax.0073s0001, Kalax.0073s0003, Kalax.0073s0006, Kalax.0073s0016, Kalax.0073s0024, Kalax.0073s0025, Kalax.0073s0037, Kalax.0073s0039,
Kalax.0073s0042, Kalax.0073s0045, Kalax.0073s0046, Kalax.0073s0048, Kalax.0073s0055, Kalax.0073s0060, Kalax.0073s0061, Kalax.0073s0071, Kalax.0073s0072, Kalax.0073s0074, Kalax.0073s0079, Kalax.0073s0084, Kalax.0073s0094, Kalax.0073s0095, Kalax.0074s0010, Kalax.0074s0042, Kalax.0074s0053, Kalax.0074s0070, Kalax.0075s0005, Kalax.0075s0006, Kalax.0075s0010, Kalax.0075s0036, Kalax.0075s0045, Kalax.0075s0051, Kalax.0075s0053,
Kalax.0075s0059, Kalax.0075s0072, Kalax.0075s0077, Kalax.0076s0006, Kalax.0076s0012, Kalax.0076s0018, Kalax.0076s0019, Kalax.0076s0027, Kalax.0076s0030, Kalax.0076s0041, Kalax.0076s0058, Kalax.0076s0062, Kalax.0076s0081, Kalax.0076s0084, Kalax.0077s0010, Kalax.0077s0030, Kalax.0077s0032, Kalax.0077s0044, Kalax.0077s0050, Kalax.0077s0054, Kalax.0077s0055, Kalax.0077s0067, Kalax.0077s0068, Kalax.0077s0070, Kalax.0077s0074,
Kalax.0077s0075, Kalax.0077s0082, Kalax.0077s0083, Kalax.0077s0084, Kalax.0077s0085, Kalax.0078s0013, Kalax.0078s0030, Kalax.0078s0041, Kalax.0078s0045, Kalax.0078s0046, Kalax.0078s0058, Kalax.0078s0067, Kalax.0078s0079, Kalax.0078s0086, Kalax.0078s0087, Kalax.0078s0089, Kalax.0078s0090, Kalax.0079s0010, Kalax.0079s0021, Kalax.0079s0027, Kalax.0079s0028, Kalax.0079s0071, Kalax.0079s0073, Kalax.0079s0077, Kalax.0080s0003,
Kalax.0080s0004, Kalax.0080s0006, Kalax.0080s0012, Kalax.0080s0015, Kalax.0080s0016, Kalax.0080s0022, Kalax.0080s0023, Kalax.0080s0030, Kalax.0080s0034, Kalax.0080s0044, Kalax.0080s0051, Kalax.0080s0059, Kalax.0081s0007, Kalax.0081s0011, Kalax.0081s0012, Kalax.0081s0027, Kalax.0081s0032, Kalax.0081s0034, Kalax.0081s0068, Kalax.0081s0070, Kalax.0081s0081, Kalax.0081s0082, Kalax.0081s0091, Kalax.0081s0093, Kalax.0081s0099,
Kalax.0081s0103, Kalax.0081s0107, Kalax.0082s0010, Kalax.0082s0028, Kalax.0082s0033, Kalax.0082s0040, Kalax.0082s0043, Kalax.0082s0048, Kalax.0082s0055, Kalax.0082s0064, Kalax.0082s0066, Kalax.0082s0082, Kalax.0082s0093, Kalax.0082s0094, Kalax.0082s0101, Kalax.0083s0041, Kalax.0083s0042, Kalax.0083s0053, Kalax.0084s0002, Kalax.0084s0009, Kalax.0084s0010, Kalax.0084s0017, Kalax.0084s0022, Kalax.0084s0045, Kalax.0084s0075,
Kalax.0084s0097, Kalax.0084s0099, Kalax.0084s0103, Kalax.0085s0003, Kalax.0085s0004, Kalax.0085s0009, Kalax.0085s0010, Kalax.0085s0013, Kalax.0085s0024, Kalax.0085s0026, Kalax.0085s0027, Kalax.0085s0030, Kalax.0085s0035, Kalax.0085s0045, Kalax.0085s0053, Kalax.0085s0098, Kalax.0085s0100, Kalax.0085s0101, Kalax.0085s0108, Kalax.0085s0118, Kalax.0086s0021, Kalax.0086s0022, Kalax.0086s0029, Kalax.0086s0031, Kalax.0086s0038,
Kalax.0086s0040, Kalax.0086s0047, Kalax.0086s0059, Kalax.0086s0067, Kalax.0086s0078, Kalax.0086s0088, Kalax.0086s0090, Kalax.0086s0093, Kalax.0086s0104, Kalax.0087s0005, Kalax.0087s0015, Kalax.0087s0023, Kalax.0087s0026, Kalax.0087s0027, Kalax.0087s0034, Kalax.0087s0038, Kalax.0087s0053, Kalax.0087s0055, Kalax.0087s0057, Kalax.0087s0065, Kalax.0087s0066, Kalax.0087s0069, Kalax.0087s0070, Kalax.0087s0079, Kalax.0088s0004,
Kalax.0088s0012, Kalax.0088s0013, Kalax.0088s0015, Kalax.0088s0017, Kalax.0088s0020, Kalax.0088s0026, Kalax.0088s0027, Kalax.0088s0036, Kalax.0088s0073, Kalax.0088s0079, Kalax.0088s0088, Kalax.0088s0097, Kalax.0089s0005, Kalax.0089s0014, Kalax.0089s0016, Kalax.0089s0022, Kalax.0089s0023, Kalax.0089s0029, Kalax.0089s0031, Kalax.0089s0033, Kalax.0089s0038, Kalax.0089s0043, Kalax.0089s0047, Kalax.0089s0049, Kalax.0089s0071,
Kalax.0089s0074, Kalax.0089s0086, Kalax.0089s0099, Kalax.0090s0004, Kalax.0090s0005, Kalax.0090s0009, Kalax.0090s0013, Kalax.0090s0025, Kalax.0090s0028, Kalax.0090s0029, Kalax.0090s0046, Kalax.0090s0050, Kalax.0090s0053, Kalax.0090s0057, Kalax.0090s0061, Kalax.0090s0069, Kalax.0090s0070, Kalax.0091s0002, Kalax.0091s0003, Kalax.0091s0004, Kalax.0091s0006, Kalax.0091s0013, Kalax.0091s0015, Kalax.0091s0022, Kalax.0091s0026,
Kalax.0091s0031, Kalax.0091s0039, Kalax.0091s0041, Kalax.0091s0042, Kalax.0091s0047, Kalax.0091s0049, Kalax.0091s0050, Kalax.0091s0053, Kalax.0091s0055, Kalax.0091s0057, Kalax.0091s0059, Kalax.0091s0061, Kalax.0091s0063, Kalax.0091s0078, Kalax.0091s0079, Kalax.0091s0082, Kalax.0091s0088, Kalax.0091s0089, Kalax.0091s0090, Kalax.0091s0094, Kalax.0091s0106, Kalax.0091s0108, Kalax.0091s0111, Kalax.0091s0115, Kalax.0092s0002,
Kalax.0092s0023, Kalax.0092s0028, Kalax.0092s0031, Kalax.0092s0033, Kalax.0092s0034, Kalax.0092s0037, Kalax.0092s0038, Kalax.0092s0044, Kalax.0092s0049, Kalax.0092s0054, Kalax.0092s0055, Kalax.0092s0056, Kalax.0092s0082, Kalax.0092s0091, Kalax.0092s0098, Kalax.0093s0011, Kalax.0093s0021, Kalax.0093s0022, Kalax.0093s0029, Kalax.0093s0045, Kalax.0093s0055, Kalax.0093s0058, Kalax.0093s0060, Kalax.0093s0061, Kalax.0093s0070,
Kalax.0093s0073, Kalax.0093s0077, Kalax.0093s0089, Kalax.0094s0011, Kalax.0094s0016, Kalax.0094s0019, Kalax.0094s0030, Kalax.0094s0031, Kalax.0094s0036, Kalax.0094s0052, Kalax.0094s0053, Kalax.0094s0057, Kalax.0094s0064, Kalax.0094s0065, Kalax.0094s0071, Kalax.0095s0020, Kalax.0095s0023, Kalax.0095s0034, Kalax.0095s0049, Kalax.0095s0054, Kalax.0095s0061, Kalax.0095s0063, Kalax.0095s0069, Kalax.0095s0071, Kalax.0095s0076,
Kalax.0096s0006, Kalax.0096s0021, Kalax.0096s0028, Kalax.0096s0029, Kalax.0096s0030, Kalax.0096s0032, Kalax.0096s0033, Kalax.0096s0043, Kalax.0096s0044, Kalax.0096s0053, Kalax.0096s0066, Kalax.0096s0075, Kalax.0096s0076, Kalax.0096s0085, Kalax.0096s0089, Kalax.0096s0095, Kalax.0096s0098, Kalax.0097s0001, Kalax.0097s0004, Kalax.0097s0011, Kalax.0097s0013, Kalax.0097s0025, Kalax.0097s0033, Kalax.0097s0035, Kalax.0097s0038,
Kalax.0097s0039, Kalax.0097s0041, Kalax.0097s0047, Kalax.0097s0066, Kalax.0097s0069, Kalax.0097s0079, Kalax.0097s0081, Kalax.0097s0082, Kalax.0097s0083, Kalax.0097s0084, Kalax.0097s0098, Kalax.0097s0104, Kalax.0098s0004, Kalax.0098s0011, Kalax.0098s0019, Kalax.0098s0029, Kalax.0098s0031, Kalax.0098s0035, Kalax.0098s0039, Kalax.0098s0053, Kalax.0098s0067, Kalax.0099s0007, Kalax.0099s0010, Kalax.0099s0040, Kalax.0099s0041,
Kalax.0099s0043, Kalax.0099s0051, Kalax.0099s0053, Kalax.0099s0056, Kalax.0099s0060, Kalax.0099s0065, Kalax.0099s0069, Kalax.0099s0071, Kalax.0099s0075, Kalax.0099s0080, Kalax.0099s0082, Kalax.0100s0003, Kalax.0100s0004, Kalax.0100s0010, Kalax.0100s0012, Kalax.0100s0016, Kalax.0100s0027, Kalax.0100s0028, Kalax.0100s0033, Kalax.0100s0034, Kalax.0100s0036, Kalax.0100s0043, Kalax.0100s0044, Kalax.0100s0046, Kalax.0100s0052,
Kalax.0100s0053, Kalax.0100s0071, Kalax.0100s0072, Kalax.0100s0080, Kalax.0100s0091, Kalax.0100s0092, Kalax.0100s0099, Kalax.0101s0004, Kalax.0101s0019, Kalax.0101s0022, Kalax.0101s0032, Kalax.0101s0034, Kalax.0101s0045, Kalax.0101s0046, Kalax.0102s0002, Kalax.0102s0008, Kalax.0102s0010, Kalax.0102s0015, Kalax.0102s0040, Kalax.0102s0042, Kalax.0102s0063, Kalax.0102s0073, Kalax.0102s0080, Kalax.0102s0085, Kalax.0102s0093,
Kalax.0102s0098, Kalax.0103s0004, Kalax.0103s0006, Kalax.0103s0014, Kalax.0103s0016, Kalax.0103s0028, Kalax.0103s0029, Kalax.0103s0042, Kalax.0103s0054, Kalax.0103s0071, Kalax.0103s0072, Kalax.0103s0078, Kalax.0103s0085, Kalax.0103s0087, Kalax.0103s0092, Kalax.0103s0093, Kalax.0103s0100, Kalax.0104s0014, Kalax.0104s0029, Kalax.0104s0040, Kalax.0104s0042, Kalax.0104s0046, Kalax.0104s0049, Kalax.0104s0050, Kalax.0104s0058,
Kalax.0104s0062, Kalax.0104s0063, Kalax.0104s0065, Kalax.0104s0082, Kalax.0104s0088, Kalax.0104s0089, Kalax.0104s0090, Kalax.0104s0091, Kalax.0105s0003, Kalax.0105s0011, Kalax.0105s0013, Kalax.0105s0022, Kalax.0105s0025, Kalax.0105s0026, Kalax.0105s0033, Kalax.0105s0044, Kalax.0105s0045, Kalax.0105s0050, Kalax.0105s0055, Kalax.0105s0073, Kalax.0105s0074, Kalax.0105s0079, Kalax.0106s0004, Kalax.0106s0017, Kalax.0106s0019,
Kalax.0106s0026, Kalax.0106s0028, Kalax.0106s0034, Kalax.0106s0042, Kalax.0106s0047, Kalax.0106s0055, Kalax.0106s0067, Kalax.0107s0015, Kalax.0107s0016, Kalax.0107s0018, Kalax.0107s0020, Kalax.0107s0025, Kalax.0107s0026, Kalax.0107s0034, Kalax.0107s0050, Kalax.0107s0060, Kalax.0107s0062, Kalax.0107s0066, Kalax.0107s0090, Kalax.0107s0092, Kalax.0108s0015, Kalax.0108s0040, Kalax.0108s0051, Kalax.0108s0063, Kalax.0108s0073,
Kalax.0109s0004, Kalax.0109s0005, Kalax.0109s0006, Kalax.0109s0009, Kalax.0109s0015, Kalax.0109s0018, Kalax.0109s0019, Kalax.0109s0022, Kalax.0109s0023, Kalax.0109s0025, Kalax.0109s0027, Kalax.0109s0028, Kalax.0109s0029, Kalax.0109s0030, Kalax.0109s0042, Kalax.0109s0054, Kalax.0109s0055, Kalax.0109s0058, Kalax.0109s0064, Kalax.0109s0067, Kalax.0109s0072, Kalax.0109s0074, Kalax.0109s0081, Kalax.0109s0099, Kalax.0109s0100,
Kalax.0110s0004, Kalax.0110s0009, Kalax.0110s0018, Kalax.0110s0023, Kalax.0110s0024, Kalax.0110s0033, Kalax.0110s0048, Kalax.0110s0057, Kalax.0110s0068, Kalax.0110s0073, Kalax.0110s0082, Kalax.0110s0088, Kalax.0110s0091, Kalax.0110s0094, Kalax.0111s0011, Kalax.0111s0021, Kalax.0111s0022, Kalax.0111s0032, Kalax.0111s0040, Kalax.0111s0044, Kalax.0111s0045, Kalax.0111s0051, Kalax.0111s0058, Kalax.0111s0064, Kalax.0111s0078,
Kalax.0112s0013, Kalax.0112s0025, Kalax.0112s0027, Kalax.0112s0031, Kalax.0112s0033, Kalax.0112s0035, Kalax.0112s0036, Kalax.0112s0037, Kalax.0112s0056, Kalax.0112s0064, Kalax.0112s0066, Kalax.0112s0067, Kalax.0112s0081, Kalax.0112s0082, Kalax.0112s0093, Kalax.0112s0095, Kalax.0113s0002, Kalax.0113s0005, Kalax.0113s0009, Kalax.0113s0011, Kalax.0113s0013, Kalax.0113s0016, Kalax.0113s0044, Kalax.0113s0046, Kalax.0113s0053,
Kalax.0114s0017, Kalax.0114s0028, Kalax.0114s0037, Kalax.0114s0041, Kalax.0114s0046, Kalax.0114s0050, Kalax.0114s0055, Kalax.0114s0076, Kalax.0114s0081, Kalax.0114s0088, Kalax.0114s0092, Kalax.0114s0100, Kalax.0114s0101, Kalax.0114s0102, Kalax.0114s0105, Kalax.0114s0106, Kalax.0114s0107, Kalax.0114s0110, Kalax.0114s0113, Kalax.0114s0116, Kalax.0114s0120, Kalax.0114s0121, Kalax.0115s0002, Kalax.0115s0013, Kalax.0115s0014,
Kalax.0115s0015, Kalax.0115s0032, Kalax.0115s0034, Kalax.0115s0048, Kalax.0115s0049, Kalax.0115s0054, Kalax.0115s0061, Kalax.0115s0063, Kalax.0115s0066, Kalax.0115s0075, Kalax.0115s0088, Kalax.0115s0089, Kalax.0115s0094, Kalax.0115s0100, Kalax.0115s0107, Kalax.0116s0009, Kalax.0116s0048, Kalax.0116s0053, Kalax.0116s0055, Kalax.0116s0066, Kalax.0116s0067, Kalax.0116s0068, Kalax.0117s0004, Kalax.0117s0008, Kalax.0117s0014,
Kalax.0117s0024, Kalax.0117s0035, Kalax.0117s0036, Kalax.0117s0060, Kalax.0117s0066, Kalax.0117s0067, Kalax.0117s0068, Kalax.0117s0072, Kalax.0117s0073, Kalax.0117s0082, Kalax.0117s0089, Kalax.0117s0090, Kalax.0117s0091, Kalax.0117s0092, Kalax.0117s0106, Kalax.0118s0001, Kalax.0118s0016, Kalax.0118s0019, Kalax.0118s0027, Kalax.0118s0046, Kalax.0118s0053, Kalax.0118s0057, Kalax.0118s0062, Kalax.0118s0063, Kalax.0118s0064,
Kalax.0118s0073, Kalax.0118s0079, Kalax.0118s0086, Kalax.0119s0003, Kalax.0119s0008, Kalax.0119s0010, Kalax.0119s0011, Kalax.0119s0021, Kalax.0119s0022, Kalax.0119s0023, Kalax.0119s0025, Kalax.0119s0030, Kalax.0119s0040, Kalax.0119s0056, Kalax.0119s0062, Kalax.0119s0069, Kalax.0120s0007, Kalax.0120s0020, Kalax.0120s0040, Kalax.0120s0041, Kalax.0120s0053, Kalax.0120s0058, Kalax.0120s0064, Kalax.0120s0067, Kalax.0121s0005,
Kalax.0121s0007, Kalax.0121s0015, Kalax.0121s0017, Kalax.0121s0035, Kalax.0121s0042, Kalax.0121s0043, Kalax.0121s0044, Kalax.0121s0062, Kalax.0122s0001, Kalax.0122s0004, Kalax.0122s0007, Kalax.0122s0016, Kalax.0122s0019, Kalax.0122s0021, Kalax.0122s0025, Kalax.0122s0041, Kalax.0122s0046, Kalax.0122s0058, Kalax.0122s0062, Kalax.0122s0063, Kalax.0122s0068, Kalax.0122s0070, Kalax.0122s0071, Kalax.0123s0009, Kalax.0123s0010,
Kalax.0123s0018, Kalax.0123s0021, Kalax.0123s0036, Kalax.0123s0043, Kalax.0123s0044, Kalax.0123s0049, Kalax.0123s0050, Kalax.0124s0003, Kalax.0124s0009, Kalax.0124s0012, Kalax.0124s0030, Kalax.0124s0035, Kalax.0124s0040, Kalax.0124s0041, Kalax.0124s0042, Kalax.0124s0050, Kalax.0124s0061, Kalax.0124s0069, Kalax.0125s0012, Kalax.0125s0026, Kalax.0125s0028, Kalax.0125s0030, Kalax.0125s0043, Kalax.0125s0060, Kalax.0125s0061,
Kalax.0126s0003, Kalax.0126s0004, Kalax.0126s0026, Kalax.0126s0032, Kalax.0126s0033, Kalax.0126s0034, Kalax.0126s0043, Kalax.0126s0054, Kalax.0126s0055, Kalax.0126s0061, Kalax.0126s0071, Kalax.0126s0072, Kalax.0126s0073, Kalax.0127s0013, Kalax.0127s0017, Kalax.0127s0035, Kalax.0127s0042, Kalax.0127s0046, Kalax.0127s0053, Kalax.0127s0058, Kalax.0127s0059, Kalax.0128s0010, Kalax.0128s0011, Kalax.0128s0023, Kalax.0128s0025,
Kalax.0128s0028, Kalax.0128s0033, Kalax.0128s0046, Kalax.0128s0048, Kalax.0128s0061, Kalax.0128s0063, Kalax.0128s0065, Kalax.0128s0068, Kalax.0128s0074, Kalax.0128s0075, Kalax.0129s0021, Kalax.0129s0027, Kalax.0129s0029, Kalax.0129s0044, Kalax.0130s0002, Kalax.0130s0006, Kalax.0130s0007, Kalax.0130s0017, Kalax.0130s0020, Kalax.0130s0021, Kalax.0130s0022, Kalax.0130s0025, Kalax.0130s0026, Kalax.0130s0030, Kalax.0130s0032,
Kalax.0130s0038, Kalax.0130s0039, Kalax.0130s0042, Kalax.0130s0043, Kalax.0130s0057, Kalax.0130s0062, Kalax.0130s0068, Kalax.0130s0070, Kalax.0130s0071, Kalax.0130s0074, Kalax.0130s0075, Kalax.0130s0077, Kalax.0130s0092, Kalax.0130s0096, Kalax.0130s0100, Kalax.0131s0005, Kalax.0131s0008, Kalax.0131s0013, Kalax.0131s0015, Kalax.0131s0016, Kalax.0131s0020, Kalax.0131s0021, Kalax.0131s0023, Kalax.0131s0025, Kalax.0131s0041,
Kalax.0131s0046, Kalax.0131s0052, Kalax.0131s0072, Kalax.0131s0078, Kalax.0131s0081, Kalax.0132s0001, Kalax.0132s0007, Kalax.0132s0015, Kalax.0132s0020, Kalax.0132s0021, Kalax.0132s0025, Kalax.0132s0029, Kalax.0132s0030, Kalax.0132s0031, Kalax.0132s0035, Kalax.0132s0037, Kalax.0132s0039, Kalax.0132s0041, Kalax.0132s0044, Kalax.0132s0049, Kalax.0132s0061, Kalax.0132s0072, Kalax.0132s0074, Kalax.0132s0075, Kalax.0132s0087,
Kalax.0132s0089, Kalax.0132s0090, Kalax.0132s0091, Kalax.0133s0002, Kalax.0133s0017, Kalax.0133s0022, Kalax.0133s0024, Kalax.0133s0025, Kalax.0133s0032, Kalax.0133s0033, Kalax.0133s0034, Kalax.0133s0044, Kalax.0133s0045, Kalax.0133s0056, Kalax.0133s0069, Kalax.0134s0013, Kalax.0134s0022, Kalax.0134s0026, Kalax.0134s0029, Kalax.0134s0043, Kalax.0134s0046, Kalax.0134s0055, Kalax.0134s0059, Kalax.0134s0061, Kalax.0135s0004,
Kalax.0135s0010, Kalax.0135s0015, Kalax.0135s0016, Kalax.0135s0018, Kalax.0135s0033, Kalax.0135s0039, Kalax.0135s0041, Kalax.0135s0048, Kalax.0135s0050, Kalax.0135s0051, Kalax.0135s0053, Kalax.0135s0054, Kalax.0135s0068, Kalax.0135s0069, Kalax.0135s0075, Kalax.0135s0082, Kalax.0135s0083, Kalax.0135s0085, Kalax.0135s0086, Kalax.0135s0090, Kalax.0136s0003, Kalax.0136s0010, Kalax.0136s0015, Kalax.0136s0019, Kalax.0136s0028,
Kalax.0136s0045, Kalax.0136s0049, Kalax.0136s0053, Kalax.0136s0057, Kalax.0136s0060, Kalax.0136s0069, Kalax.0136s0070, Kalax.0136s0077, Kalax.0136s0084, Kalax.0136s0085, Kalax.0136s0086, Kalax.0136s0092, Kalax.0136s0096, Kalax.0136s0097, Kalax.0136s0103, Kalax.0136s0104, Kalax.0136s0111, Kalax.0136s0114, Kalax.0136s0125, Kalax.0137s0001, Kalax.0137s0007, Kalax.0137s0018, Kalax.0137s0020, Kalax.0137s0050, Kalax.0137s0052,
Kalax.0137s0059, Kalax.0137s0067, Kalax.0137s0069, Kalax.0137s0070, Kalax.0137s0072, Kalax.0137s0075, Kalax.0137s0076, Kalax.0137s0078, Kalax.0137s0082, Kalax.0137s0083, Kalax.0137s0084, Kalax.0138s0006, Kalax.0138s0017, Kalax.0138s0019, Kalax.0138s0021, Kalax.0138s0023, Kalax.0138s0027, Kalax.0138s0030, Kalax.0138s0031, Kalax.0138s0037, Kalax.0138s0042, Kalax.0139s0001, Kalax.0139s0018, Kalax.0139s0032, Kalax.0139s0049,
Kalax.0139s0053, Kalax.0139s0054, Kalax.0139s0058, Kalax.0139s0075, Kalax.0139s0080, Kalax.0139s0083, Kalax.0140s0014, Kalax.0140s0020, Kalax.0140s0023, Kalax.0140s0024, Kalax.0140s0025, Kalax.0140s0026, Kalax.0140s0027, Kalax.0140s0037, Kalax.0140s0038, Kalax.0140s0039, Kalax.0140s0046, Kalax.0140s0049, Kalax.0140s0054, Kalax.0140s0055, Kalax.0140s0061, Kalax.0140s0063, Kalax.0140s0069, Kalax.0140s0078, Kalax.0140s0086,
Kalax.0140s0092, Kalax.0140s0097, Kalax.0141s0006, Kalax.0141s0007, Kalax.0141s0015, Kalax.0141s0016, Kalax.0141s0030, Kalax.0141s0043, Kalax.0141s0045, Kalax.0141s0048, Kalax.0141s0051, Kalax.0141s0060, Kalax.0141s0065, Kalax.0141s0071, Kalax.0141s0072, Kalax.0142s0007, Kalax.0142s0018, Kalax.0142s0019, Kalax.0142s0025, Kalax.0142s0027, Kalax.0142s0029, Kalax.0142s0030, Kalax.0142s0033, Kalax.0142s0037, Kalax.0142s0044,
Kalax.0142s0048, Kalax.0142s0055, Kalax.0142s0058, Kalax.0142s0059, Kalax.0142s0060, Kalax.0142s0073, Kalax.0143s0015, Kalax.0143s0035, Kalax.0143s0051, Kalax.0143s0053, Kalax.0143s0057, Kalax.0143s0061, Kalax.0144s0012, Kalax.0144s0025, Kalax.0144s0038, Kalax.0144s0045, Kalax.0144s0051, Kalax.0144s0053, Kalax.0144s0054, Kalax.0144s0057, Kalax.0144s0066, Kalax.0144s0069, Kalax.0145s0003, Kalax.0145s0016, Kalax.0145s0020,
Kalax.0145s0024, Kalax.0145s0026, Kalax.0145s0027, Kalax.0145s0041, Kalax.0145s0043, Kalax.0145s0054, Kalax.0145s0056, Kalax.0146s0003, Kalax.0146s0005, Kalax.0146s0015, Kalax.0146s0017, Kalax.0146s0030, Kalax.0146s0033, Kalax.0146s0035, Kalax.0146s0038, Kalax.0146s0054, Kalax.0146s0059, Kalax.0146s0061, Kalax.0146s0065, Kalax.0146s0068, Kalax.0146s0073, Kalax.0146s0078, Kalax.0146s0083, Kalax.0147s0006, Kalax.0147s0008,
Kalax.0147s0009, Kalax.0147s0013, Kalax.0147s0035, Kalax.0147s0039, Kalax.0147s0042, Kalax.0147s0048, Kalax.0147s0051, Kalax.0147s0052, Kalax.0147s0053, Kalax.0147s0059, Kalax.0147s0060, Kalax.0147s0067, Kalax.0147s0072, Kalax.0147s0073, Kalax.0148s0003, Kalax.0148s0010, Kalax.0148s0013, Kalax.0148s0015, Kalax.0148s0018, Kalax.0148s0036, Kalax.0148s0042, Kalax.0148s0049, Kalax.0149s0007, Kalax.0149s0012, Kalax.0149s0020,
Kalax.0149s0023, Kalax.0149s0027, Kalax.0149s0028, Kalax.0149s0030, Kalax.0149s0057, Kalax.0149s0060, Kalax.0149s0063, Kalax.0149s0066, Kalax.0150s0010, Kalax.0150s0014, Kalax.0150s0036, Kalax.0150s0040, Kalax.0150s0043, Kalax.0150s0052, Kalax.0150s0053, Kalax.0150s0058, Kalax.0150s0063, Kalax.0150s0064, Kalax.0150s0074, Kalax.0151s0012, Kalax.0151s0016, Kalax.0151s0018, Kalax.0151s0031, Kalax.0151s0048, Kalax.0151s0052,
Kalax.0151s0055, Kalax.0151s0057, Kalax.0152s0001, Kalax.0152s0006, Kalax.0152s0011, Kalax.0152s0012, Kalax.0152s0015, Kalax.0152s0019, Kalax.0152s0024, Kalax.0152s0027, Kalax.0152s0028, Kalax.0152s0031, Kalax.0152s0036, Kalax.0152s0046, Kalax.0152s0057, Kalax.0152s0070, Kalax.0152s0072, Kalax.0152s0081, Kalax.0152s0082, Kalax.0152s0090, Kalax.0152s0091, Kalax.0152s0093, Kalax.0153s0002, Kalax.0153s0003, Kalax.0153s0010,
Kalax.0153s0011, Kalax.0153s0013, Kalax.0153s0014, Kalax.0153s0021, Kalax.0153s0032, Kalax.0153s0034, Kalax.0153s0058, Kalax.0154s0002, Kalax.0154s0003, Kalax.0154s0008, Kalax.0154s0015, Kalax.0154s0018, Kalax.0154s0020, Kalax.0154s0021, Kalax.0154s0042, Kalax.0154s0045, Kalax.0154s0049, Kalax.0154s0058, Kalax.0155s0020, Kalax.0155s0023, Kalax.0155s0028, Kalax.0155s0034, Kalax.0155s0039, Kalax.0155s0045, Kalax.0155s0050,
Kalax.0155s0051, Kalax.0155s0054, Kalax.0155s0057, Kalax.0155s0058, Kalax.0156s0013, Kalax.0156s0014, Kalax.0156s0016, Kalax.0156s0023, Kalax.0156s0034, Kalax.0156s0037, Kalax.0156s0039, Kalax.0156s0044, Kalax.0156s0049, Kalax.0156s0055, Kalax.0156s0058, Kalax.0156s0059, Kalax.0156s0061, Kalax.0156s0063, Kalax.0156s0076, Kalax.0156s0078, Kalax.0157s0007, Kalax.0157s0017, Kalax.0157s0037, Kalax.0157s0043, Kalax.0157s0044,
Kalax.0157s0046, Kalax.0157s0056, Kalax.0157s0058, Kalax.0157s0060, Kalax.0157s0066, Kalax.0158s0004, Kalax.0158s0011, Kalax.0158s0018, Kalax.0158s0022, Kalax.0158s0032, Kalax.0158s0033, Kalax.0158s0034, Kalax.0158s0035, Kalax.0158s0037, Kalax.0158s0039, Kalax.0158s0042, Kalax.0158s0050, Kalax.0158s0054, Kalax.0158s0070, Kalax.0158s0075, Kalax.0159s0015, Kalax.0159s0018, Kalax.0159s0021, Kalax.0159s0025, Kalax.0159s0026,
Kalax.0159s0032, Kalax.0159s0034, Kalax.0159s0035, Kalax.0159s0037, Kalax.0159s0044, Kalax.0159s0046, Kalax.0159s0055, Kalax.0159s0062, Kalax.0160s0001, Kalax.0160s0003, Kalax.0160s0004, Kalax.0160s0018, Kalax.0160s0019, Kalax.0160s0029, Kalax.0160s0031, Kalax.0160s0033, Kalax.0160s0039, Kalax.0160s0044, Kalax.0161s0003, Kalax.0161s0014, Kalax.0161s0026, Kalax.0161s0028, Kalax.0161s0029, Kalax.0161s0035, Kalax.0161s0037,
Kalax.0161s0041, Kalax.0161s0044, Kalax.0161s0046, Kalax.0162s0004, Kalax.0162s0006, Kalax.0162s0009, Kalax.0162s0010, Kalax.0162s0011, Kalax.0162s0021, Kalax.0162s0022, Kalax.0162s0025, Kalax.0162s0028, Kalax.0162s0029, Kalax.0162s0030, Kalax.0162s0041, Kalax.0162s0043, Kalax.0162s0052, Kalax.0162s0056, Kalax.0162s0060, Kalax.0162s0068, Kalax.0162s0070, Kalax.0162s0081, Kalax.0162s0084, Kalax.0162s0085, Kalax.0162s0090,
Kalax.0162s0091, Kalax.0162s0095, Kalax.0162s0104, Kalax.0162s0105, Kalax.0162s0106, Kalax.0163s0005, Kalax.0163s0006, Kalax.0163s0010, Kalax.0163s0012, Kalax.0163s0021, Kalax.0163s0027, Kalax.0163s0029, Kalax.0163s0030, Kalax.0163s0031, Kalax.0163s0032, Kalax.0163s0033, Kalax.0164s0010, Kalax.0164s0012, Kalax.0164s0024, Kalax.0164s0028, Kalax.0164s0029, Kalax.0164s0031, Kalax.0164s0032, Kalax.0164s0035, Kalax.0164s0045

Regulon: Kalax.0162s0018 targets
